Riboflavin biosynthesis in Cryptococcus gattii WM276

Class: Cofactor biosynthesis. Proteins placed by automatic annotation (unreviewed entries).

Sub-pathway: 2-hydroxy-3-oxobutyl phosphate from D-ribulose 5-phosphate
Step 1 of 1: 3,4-dihydroxy-2-butanone-4-phosphate synthase (EC 4.1.99.12). Genes: CGB_E0510C (E6R6F3)
  D-ribulose 5-phosphate = (2S)-2-hydroxy-3-oxobutyl phosphate + formate + H(+) [RHEA:18457]

Sub-pathway: riboflavin from 2-hydroxy-3-oxobutyl phosphate and 5-amino-6-(D-ribitylamino)uracil
Step 1 of 2: 6,7-dimethyl-8-ribityllumazine synthase (EC 2.5.1.78). Genes: CGB_F3160C (E6R833)
  (2S)-2-hydroxy-3-oxobutyl phosphate + 5-amino-6-(D-ribitylamino)uracil = 6,7-dimethyl-8-(1-D-ribityl)lumazine + phosphate + 2 H2O + H(+) [RHEA:26152]
